EMBL GEMs Carboxydothermus hydrogenoformans Z 2901: Purine and Pyrimidine Biosynthesis
Organism: Carboxydothermus hydrogenoformans Z 2901
23 reactions and 24 genes.
The model file names no subsystems; reactions are grouped by the subsystem or pathway that their identifiers have in BiGG, VMH, KEGG or MetaCyc, so a group may be only a fragment of its pathway.

reaction | equation | compartment | EC | gene rule | PMID
Adenylosuccinate synthase | L-Aspartate + GTP + IMP → N6-(1,2-Dicarboxyethyl)-AMP + GDP + 2 H+ + Phosphate | cytosol | 6.3.4.4 | WP_011345530.1 | -
Adenylsuccinate lyase | N6-(1,2-Dicarboxyethyl)-AMP ⇌ AMP + Fumarate | cytosol | 4.3.2.2 | WP_011343992.1 | -
Adenylosuccinate lyase | (S)-2-[5-Amino-1-(5-phospho-D-ribosyl)imidazole-4-carboxamido]succinate ⇌ 5-Amino-1-(5-Phospho-D-ribosyl)imidazole-4-carboxamide + Fumarate | cytosol | 4.3.2.2 | WP_011343992.1 | -
Phosphoribosylaminoimidazolecarboxamide formyltransferase | 10-Formyltetrahydrofolate + 5-Amino-1-(5-Phospho-D-ribosyl)imidazole-4-carboxamide ⇌ 5-Formamido-1-(5-phospho-D-ribosyl)imidazole-4-carboxamide + 5,6,7,8-Tetrahydrofolate | cytosol | 2.1.2.3 | WP_011344000.1 | -
IMP cyclohydrolase | H2O + IMP ⇌ 5-Formamido-1-(5-phospho-D-ribosyl)imidazole-4-carboxamide | cytosol | 3.5.4.10 | WP_011344000.1 | -
Phosphoribosylglycinamide formyltransferase | 10-Formyltetrahydrofolate + N1-(5-Phospho-D-ribosyl)glycinamide ⇌ N2-Formyl-N1-(5-phospho-D-ribosyl)glycinamide + H+ + 5,6,7,8-Tetrahydrofolate | cytosol | 2.1.2.2 | WP_011343999.1 | -
Phosphoribosylformylglycinamidine synthase | ATP + N2-Formyl-N1-(5-phospho-D-ribosyl)glycinamide + L-Glutamine + H2O → ADP + 2-(Formamido)-N1-(5-phospho-D-ribosyl)acetamidine + L-Glutamate + H+ + Phosphate | cytosol | 6.3.5.3 | WP_011343995.1 | -
Phosphoribosylaminoimidazole synthase | ATP + 2-(Formamido)-N1-(5-phospho-D-ribosyl)acetamidine → ADP + 5-amino-1-(5-phospho-D-ribosyl)imidazole + 2 H+ + Phosphate | cytosol | 6.3.3.1 | WP_011343998.1 | -
Phosphoribosylaminoimidazole carboxylase | 5-amino-1-(5-phospho-D-ribosyl)imidazole + ATP + Bicarbonate → 5-phosphoribosyl-5-carboxyaminoimidazole + ADP + H+ + Phosphate | cytosol | 6.3.4.18 | WP_011342963.1 | -
Phosphoribosylaminoimidazole carboxylase (mutase rxn) | 5-amino-1-(5-phospho-D-ribosyl)imidazole-4-carboxylate ⇌ 5-phosphoribosyl-5-carboxyaminoimidazole | cytosol | 5.4.99.18 | WP_011342963.1 | -
Aspartate carbamoyltransferase | L-Aspartate + Carbamoyl phosphate → N-Carbamoyl-L-aspartate + H+ + Phosphate | cytosol | 2.1.3.2 | WP_011344409.1 | -
Dihydroorotase | (S)-Dihydroorotate + H2O ⇌ N-Carbamoyl-L-aspartate + H+ | cytosol | 3.5.2.3 | WP_049752130.1 | -
CTP synthase (glutamine) | ATP + L-Glutamine + H2O + UTP → ADP + CTP + L-Glutamate + 2 H+ + Phosphate | cytosol | 6.3.4.2 | WP_011343073.1 | -
Dihydroorotic acid (menaquinone-8) | (S)-Dihydroorotate + Menaquinone 8 → Menaquinol 8 + Orotate | cytosol | - | WP_011344404.1 and WP_011344405.1 | -
Orotate phosphoribosyltransferase | Orotidine 5'-phosphate + Diphosphate ⇌ Orotate + 5-Phospho-alpha-D-ribose 1-diphosphate | cytosol | 2.4.2.10 | WP_041537698.1 | -
Glutamine phosphoribosyldiphosphate amidotransferase | L-Glutamine + H2O + 5-Phospho-alpha-D-ribose 1-diphosphate → L-Glutamate + Diphosphate + 5-Phospho-beta-D-ribosylamine | cytosol | 2.4.2.14 | WP_011343997.1 | -
Phosphoribosylglycinamide synthase | ATP + Glycine + 5-Phospho-beta-D-ribosylamine ⇌ ADP + N1-(5-Phospho-D-ribosyl)glycinamide + H+ + Phosphate | cytosol | 6.3.4.13 | WP_011344001.1 | -
Dihydoorotic acid dehydrogenase  irreversible | (S)-Dihydroorotate + O2 → Hydrogen peroxide + Orotate | cytosol | 1.3.99.11 | WP_011344404.1 and WP_011344405.1 | -
IMP dehydrogenase | H2O + IMP + NAD+ → H+ + NADH + Xanthosine 5'-phosphate | cytosol | 1.1.1.205 | WP_011343484.1 or WP_011344097.1 or WP_011344927.1 | -
GMP synthase | ATP + L-Glutamine + H2O + Xanthosine 5'-phosphate → AMP + L-Glutamate + GMP + 2 H+ + Diphosphate | cytosol | 6.3.5.2 | WP_011343990.1 or WP_011344191.1 | -
Guanylate kinase  GMPdATP | DATP + GMP ⇌ DADP + GDP | cytosol | 2.7.4.8 | WP_011344395.1 | -
Orotidine-5'-phosphate decarboxylase | H+ + Orotidine 5'-phosphate → CO2 + UMP | cytosol | 4.1.1.23 | WP_011344403.1 | -
Phosphoribosylaminoimidazolesuccinocarboxamide synthase | 5-amino-1-(5-phospho-D-ribosyl)imidazole-4-carboxylate + L-Aspartate + ATP → (S)-2-[5-Amino-1-(5-phospho-D-ribosyl)imidazole-4-carboxamido]succinate + ADP + H+ + Phosphate | cytosol | 6.3.2.6 | WP_011343993.1 or WP_011344723.1 | -